Organism: Malus domestica
Source: MapMan bin assignment (PLAZA 5.0)

Genes assigned to this bin (2):
- MD09G1116100
- MD17G1107800

MapMan bin: Protein modification > cysteine disulfide formation > endoplasmic reticulum > protein disulfide isomerase (PDI-M)
Identifier: 18.12.1.2
Parent bin: Protein modification > cysteine disulfide formation > endoplasmic reticulum
